L-lysine biosynthesis via DAP pathway in Sapientia aquatica

Class: Amino-acid biosynthesis. Proteins placed by automatic annotation (unreviewed entries).

Sub-pathway: (S)-tetrahydrodipicolinate from L-aspartate
Step 1 of 4: aspartate kinase (EC 2.7.2.4). Genes: E2I14_01650 (A0A4V3AV50)
  L-aspartate + ATP = 4-phospho-L-aspartate + ADP [RHEA:23776]
Step 2 of 4: aspartate-semialdehyde dehydrogenase (EC 1.2.1.11). Genes: asd (E2I14_03410, A0A4R5W637)
  L-aspartate 4-semialdehyde + phosphate + NADP(+) = 4-phospho-L-aspartate + NADPH + H(+) [RHEA:24284]
Step 3 of 4: 4-hydroxy-tetrahydrodipicolinate synthase (EC 4.3.3.7). Genes: dapA (E2I14_02215, A0A4R5W795)
  L-aspartate 4-semialdehyde + pyruvate = (2S,4S)-4-hydroxy-2,3,4,5-tetrahydrodipicolinate + H2O + H(+) [RHEA:34171]
Step 4 of 4: 4-hydroxy-tetrahydrodipicolinate reductase (EC 1.17.1.8). Genes: dapB (E2I14_05220, A0A4R5W476)
  (S)-2,3,4,5-tetrahydrodipicolinate + NADP(+) + H2O = (2S,4S)-4-hydroxy-2,3,4,5-tetrahydrodipicolinate + NADPH + H(+) [RHEA:35331]
  (S)-2,3,4,5-tetrahydrodipicolinate + NAD(+) + H2O = (2S,4S)-4-hydroxy-2,3,4,5-tetrahydrodipicolinate + NADH + H(+) [RHEA:35323]

Sub-pathway: LL-2,6-diaminopimelate from (S)-tetrahydrodipicolinate (succinylase route)
Step 1 of 3: 2,3,4,5-tetrahydropyridine-2,6-dicarboxylate N-succinyltransferase (EC 2.3.1.117). Genes: dapD (E2I14_03625, A0A4R5W6P6)
  (S)-2,3,4,5-tetrahydrodipicolinate + succinyl-CoA + H2O = (S)-2-succinylamino-6-oxoheptanedioate + CoA [RHEA:17325]
Step 3 of 3: succinyl-diaminopimelate desuccinylase (EC 3.5.1.18). Genes: dapE (E2I14_03640, A0A4R5W708)
  N-succinyl-(2S,6S)-2,6-diaminopimelate + H2O = (2S,6S)-2,6-diaminopimelate + succinate [RHEA:22608]

Sub-pathway: DL-2,6-diaminopimelate from LL-2,6-diaminopimelate
Step 1 of 1: diaminopimelate epimerase (EC 5.1.1.7). Genes: dapF (E2I14_09590, A0A4R5W135)
  (2S,6S)-2,6-diaminopimelate = meso-2,6-diaminopimelate [RHEA:15393]

Sub-pathway: L-lysine from DL-2,6-diaminopimelate
Step 1 of 1: diaminopimelate decarboxylase (EC 4.1.1.20). Genes: lysA (E2I14_15995, A0A4R5VUV4)
  meso-2,6-diaminopimelate + H(+) = L-lysine + CO2 [RHEA:15101]
